Cyanoamino acid metabolism - Corynebacterium occultum
KEGG pathway cok00460
Organism: Corynebacterium occultum (Prokaryotes > Bacteria > Actinomycetota > Corynebacterium)
Genes are placed on KEGG's reference pathway by orthology. The organism may not use every step.
Class: Metabolism > Metabolism of other amino acids

## Reactions
- Formamide => Ammonia. Formamide + H2O <=> Formate + Ammonia (R00524, EC 3.5.1.49). Catalysed by formamidase: amdA (COCCU_07820).
- L-Asparagine => L-Aspartate. L-Asparagine + H2O <=> L-Aspartate + Ammonia (R00485, EC 3.5.1.1). Catalysed by L-asparaginase: ansB (COCCU_09335).
- 3-Cyano-L-alanine => gamma-Glutamyl-beta-cyanoalanine. 3-Cyano-L-alanine + L-Glutamate <=> gamma-Glutamyl-beta-cyanoalanine + H2O (R03970, EC 2.3.2.2). Catalysed by gamma-glutamyltranspeptidase / glutathione hydrolase: ggt (COCCU_10430).
- 3-Aminopropiononitrile => gamma-Glutamyl-beta-aminopropiononitrile. 3-Aminopropiononitrile + L-Glutamate <=> gamma-Glutamyl-beta-aminopropiononitrile + H2O (R03971, EC 2.3.2.2). Catalysed by gamma-glutamyltranspeptidase / glutathione hydrolase: ggt.
- Dhurrin => (S)-4-Hydroxymandelonitrile. Dhurrin + H2O <=> (S)-4-Hydroxymandelonitrile + beta-D-Glucose (R10035, EC 3.2.1.21). Catalysed by beta-glucosidase: bglX (COCCU_01735).
- Glycine <=> L-Serine. 5,10-Methylenetetrahydrofolate + Glycine + H2O <=> Tetrahydrofolate + L-Serine (R00945, EC 2.1.2.1). Catalysed by glycine hydroxymethyltransferase: glyA1 (COCCU_04645).
- Prunasin => Mandelonitrile. Prunasin + H2O <=> Mandelonitrile + D-Glucose (R02558, EC 3.2.1.21). Catalysed by beta-glucosidase: bglX.
- Amygdalin => Prunasin. Prunasin + D-Glucose <=> Amygdalin + H2O (R02985, EC 3.2.1.21). Catalysed by beta-glucosidase: bglX.
- Lotaustralin => (2R)-2-Hydroxy-2-methylbutanenitrile. Lotaustralin + H2O <=> (2R)-2-Hydroxy-2-methylbutanenitrile + beta-D-Glucose (R10039, EC 3.2.1.21). Catalysed by beta-glucosidase: bglX.
- Linamarin => Acetone cyanohydrin. Linamarin + H2O <=> Acetone cyanohydrin + beta-D-Glucose (R10040, EC 3.2.1.21). Catalysed by beta-glucosidase: bglX.
